C4 acid pathway in Tripterygium wilfordii

Class: Photosynthesis. Proteins placed by automatic annotation (unreviewed entries).

Member: alanine--glyoxylate transaminase (EC 2.6.1.44); glycine transaminase (EC 2.6.1.4). Genes: HS088_TW06G00740 (A0A7J7DJW7)
  glyoxylate + L-alanine = glycine + pyruvate [RHEA:24248]
  glycine + 2-oxoglutarate = glyoxylate + L-glutamate [RHEA:14089]
Other members. Genes: HS088_TW17G01012 (A0A7J7CHE3), HS088_TW08G00408 (A0A7J7DBU1), HS088_TW07G00548 (A0A7J7DF41)
